# beta-Lactam resistance - Flavobacterium crocinum
KEGG pathway fcr01501
Organism: Flavobacterium crocinum (Prokaryotes > Bacteria > Bacteroidota > Flavobacterium)
Projected from a reference pathway through KEGG orthologs, so not all of it need apply to this organism.
Class: Human Diseases > Drug resistance: antimicrobial

[Interactions and regulation (reference wiring, genes placed by orthology)]
* HYN56_18465 [ampC] inhibits beta-Lactam antibiotics.
* beta-Lactam antibiotics indirectly activates HYN56_11695 [ampG].
* HYN56_11695 [ampG] indirectly activates HYN56_11680 [nagZ].

[Genes]
* HYN56_11695: MFS transporter [K08218]
* HYN56_11680: glycoside hydrolase [K01207; EC 3.2.1.52]
* HYN56_18465: hypothetical protein [K01467; EC 3.5.2.6]
